# Chlorocyclohexane and chlorobenzene degradation - Pandoraea sp. NE5
KEGG pathway pann00361
Organism: Pandoraea sp. NE5 (Prokaryotes > Bacteria > Betaproteobacteria > Pandoraea)
Genes are placed on KEGG's reference pathway by orthology. The organism may not use every step.
Class: Metabolism > Xenobiotics biodegradation and metabolism

## Reactions
  Chloranil => Tetrachlorohydroquinone. Tetrachlorohydroquinone + NAD+ <=> Chloranil + NADH + H+ (R11585, EC 1.1.1.404). Catalysed by tetrachlorobenzoquinone reductase: PanNE5_03720.
  2,5-Dichloro-carboxymethylenebut-2-en-4-olide => 2,5-Dichloro-4-oxohex-2-enedioate. 2,5-Dichloro-carboxymethylenebut-2-en-4-olide + H2O <=> 2,5-Dichloro-4-oxohex-2-enedioate (R06835, EC 3.1.1.45). Catalysed by carboxymethylenebutenolidase: PanNE5_30220.
  Chloroacetic acid => Glycolate. Chloroacetic acid + H2O <=> Glycolate + Hydrochloric acid (R05287, EC 3.8.1.2). Catalysed by 2-haloacid dehalogenase: PanNE5_00900, dheII (PanNE5_39420).
  cis-2-Chloro-4-carboxymethylenebut-2-en-1,4-olide => 2-Chloromaleylacetate. cis-2-Chloro-4-carboxymethylenebut-2-en-1,4-olide + H2O <=> 2-Chloromaleylacetate (R05511, EC 3.1.1.45). Catalysed by carboxymethylenebutenolidase: PanNE5_30220.
  trans-4-Carboxymethylenebut-2-en-4-olide => 2-Maleylacetate. trans-4-Carboxymethylenebut-2-en-4-olide + H2O <=> 2-Maleylacetate (R06838, EC 3.1.1.45). Catalysed by carboxymethylenebutenolidase: PanNE5_30220.
  4-Chlorocatechol => 3-Chloro-cis,cis-muconate. 4-Chlorocatechol + Oxygen <=> 3-Chloro-cis,cis-muconate (R04258, EC 1.13.11.1). Catalysed by catechol 1,2-dioxygenase: catA (PanNE5_25500).
  cis-4-Carboxymethylenebut-2-en-4-olide => 2-Maleylacetate. cis-4-Carboxymethylenebut-2-en-4-olide + H2O <=> 2-Maleylacetate (R03893, EC 3.1.1.45). Catalysed by carboxymethylenebutenolidase: PanNE5_30220.
  3-Chloro-cis,cis-muconate => Protoanemonin. 3-Chloro-cis,cis-muconate <=> Protoanemonin + Hydrochloric acid + CO2 (R05390, EC 5.5.1.1). Catalysed by muconate cycloisomerase: catB (PanNE5_25480).
  Protoanemonin => cis-Acetylacrylate. Protoanemonin + H2O <=> cis-Acetylacrylate (R05510, EC 3.1.1.45). Catalysed by carboxymethylenebutenolidase: PanNE5_30220.
  Tetrachlorocatechol => Tetrachloro-cis,cis-muconate. Tetrachlorocatechol + Oxygen <=> Tetrachloro-cis,cis-muconate (R09134, EC 1.13.11.1). Catalysed by catechol 1,2-dioxygenase: catA.
  2,3,5-Trichlorodienelactone => 2,3,5-Trichloromaleylacetate. 2,3,5-Trichlorodienelactone + H2O <=> 2,3,5-Trichloromaleylacetate (R09136, EC 3.1.1.45). Catalysed by carboxymethylenebutenolidase: PanNE5_30220.
